Biotin metabolism in Lelliottia amnigena
Subsystem of Lelliottia_amnigena_S16_bc16_testmultiplegenomes (TheMEMOLab/SalmonMicrobialGenomeAtlas_SMGA), a genome-scale metabolic model of Lelliottia amnigena. It holds 8 reactions and 11 genes.

1. 8-amino-7-oxononanoate synthase (AOXSr), EC 2.3.1.47
   L-alanine + proton + Pimeloyl-CoA ⇌ 8-Amino-7-oxononanoate + Carbon dioxide + Coenzyme A  (cytosol)
   Genes: Lelliottia_amnigena_S16_bc16__testmultiplegenomes.RAST.CDS.1039

2. adenosylmethionine-8-amino-7-oxononanoate transaminase (AMAOTr), EC 2.6.1.62
   8-Amino-7-oxononanoate + S-Adenosyl-L-methionine ⇌ S-Adenosyl-4-methylthio-2-oxobutanoate + 7,8-Diaminononanoate  (cytosol)
   Genes: Lelliottia_amnigena_S16_bc16__testmultiplegenomes.RAST.CDS.1041 or Lelliottia_amnigena_S16_bc16__testmultiplegenomes.RAST.CDS.1042

3. dethiobiotin synthase (DBTS), EC 6.3.3.3
   ATP + Carbon dioxide + 7,8-Diaminononanoate → ADP + Dethiobiotin + 3 proton + hydrogenphosphate  (cytosol)
   Genes: Lelliottia_amnigena_S16_bc16__testmultiplegenomes.RAST.CDS.1037 or Lelliottia_amnigena_S16_bc16__testmultiplegenomes.RAST.CDS.172 or Lelliottia_amnigena_S16_bc16__testmultiplegenomes.RAST.CDS.1036

4. biotin-[acetyl-CoA-carboxylase] ligase, irreversible (BACCLi)
   Biotinyl-5-AMP + Diphosphate → ATP + Biotin + proton  (cytosol)
   Genes: Lelliottia_amnigena_S16_bc16__testmultiplegenomes.RAST.CDS.2631 or Lelliottia_amnigena_S16_bc16__testmultiplegenomes.RAST.CDS.2632

5. Biotin sulfoxide reductase (BSORx)
   d-biotin d-sulfoxide + proton + Nicotinamide adenine dinucleotide - reduced → Biotin + Water + Nicotinamide adenine dinucleotide  (cytosol)
   Genes: Lelliottia_amnigena_S16_bc16__testmultiplegenomes.RAST.CDS.2193 or Lelliottia_amnigena_S16_bc16__testmultiplegenomes.RAST.CDS.2193 or Lelliottia_amnigena_S16_bc16__testmultiplegenomes.RAST.CDS.2193

6. Biotin sulfoxide reductase (BSORy), EC 1.-.-.-
   d-biotin d-sulfoxide + proton + Nicotinamide adenine dinucleotide phosphate - reduced → Biotin + Water + Nicotinamide adenine dinucleotide phosphate  (cytosol)
   Genes: Lelliottia_amnigena_S16_bc16__testmultiplegenomes.RAST.CDS.2193 or Lelliottia_amnigena_S16_bc16__testmultiplegenomes.RAST.CDS.2193

7. Holocarboxylase Synthestase (Biotin Protein Ligase) (BTNPL)
   Apocarboxylase (Lys residue) + Biotinyl-5-AMP → AMP + Holocarboxylase (biotin covalent bound to Lys residue of apoC) + proton  (cytosol)
   Genes: Lelliottia_amnigena_S16_bc16__testmultiplegenomes.RAST.CDS.2632 or Lelliottia_amnigena_S16_bc16__testmultiplegenomes.RAST.CDS.2631

8. biotin-carboxyl-carrier-protein:carbon-dioxide ligase (ADP-forming) (BTNCLi)
   Holocarboxylase (biotin covalent bound to Lys residue of apoC) + ATP + Bicarbonate → ADP + Carboxybiotin-carboxyl-carrier protein + proton + hydrogenphosphate  (cytosol)
   Genes: (Lelliottia_amnigena_S16_bc16__testmultiplegenomes.RAST.CDS.2632 or Lelliottia_amnigena_S16_bc16__testmultiplegenomes.RAST.CDS.2631) and Lelliottia_amnigena_S16_bc16__testmultiplegenomes.RAST.CDS.2917 and Lelliottia_amnigena_S16_bc16__testmultiplegenomes.RAST.CDS.2916